Regulon: Do024925.1 targets
Species: Dichanthelium oligosanthes
Database: PlantRegMap
Method: promoter scan with the factor's binding motif, no further support

Genes with the motif in their promoter (240):
Do028193.1, Do025457.1, Do017095.1, Do026025.1, Do006474.1, Do026956.1, Do013725.1, Do003298.1, Do018931.1, Do008885.1, Do010232.1, Do025171.1, Do027588.1, Do011048.1, Do029392.1, Do018850.1, Do004591.1, Do028188.1, Do005416.1, Do012510.1, Do012928.1, Do007169.1, Do007743.1, Do009748.1, Do002628.1,
Do014788.1, Do025467.1, Do026927.1, Do019761.1, Do000010.1, Do029529.1, Do001275.1, Do005795.1, Do002907.1, Do024448.1, Do012732.1, Do001210.1, Do029935.1, Do028559.1, Do015494.1, Do019623.1, Do011476.1, Do006864.1, Do004669.1, Do008119.1, Do026584.1, Do013048.1, Do008812.1, Do000039.1, Do005373.1,
Do026625.1, Do008324.1, Do027277.1, Do022969.1, Do030119.1, Do004487.1, Do000282.1, Do025741.1, Do013605.1, Do000327.1, Do012248.1, Do008035.1, Do027776.1, Do003975.1, Do009313.1, Do027309.1, Do017166.1, Do023101.1, Do022090.1, Do000418.1, Do021545.1, Do024953.1, Do005107.1, Do004648.1, Do004096.1,
Do024815.1, Do021780.1, Do013045.1, Do023362.1, Do007897.1, Do004148.1, Do022089.1, Do019899.1, Do018592.1, Do013859.1, Do001346.1, Do020283.1, Do019878.1, Do002582.1, Do020122.1, Do023466.1, Do021283.1, Do028899.1, Do016703.1, Do010435.1, Do003911.1, Do024962.1, Do028728.1, Do018890.1, Do004589.1,
Do004587.1, Do003929.1, Do001451.1, Do006402.1, Do016751.1, Do009522.1, Do024915.1, Do029411.1, Do008050.1, Do007124.1, Do024267.1, Do024289.1, Do005033.1, Do027928.1, Do010125.1, Do010788.1, Do019757.1, Do020252.1, Do022854.1, Do024176.1, Do024966.1, Do026375.1, Do005879.1, Do026654.1, Do005638.1,
Do007290.1, Do017907.1, Do004118.1, Do018149.1, Do014529.1, Do015931.1, Do027762.1, Do003529.1, Do020667.1, Do021485.1, Do012338.1, Do021618.1, Do018125.1, Do000471.1, Do018526.1, Do019467.1, Do029160.1, Do019456.1, Do012017.1, Do006485.1, Do015266.1, Do024822.1, Do005577.1, Do024714.1, Do017611.1,
Do016730.1, Do009649.1, Do022789.1, Do010650.1, Do019239.1, Do023848.1, Do008164.1, Do023017.1, Do004385.1, Do003935.1, Do001720.1, Do004431.1, Do024878.1, Do026131.1, Do027732.1, Do026630.1, Do025181.1, Do024155.1, Do018060.1, Do013724.1, Do005077.1, Do017788.1, Do000670.1, Do022037.1, Do024286.1,
Do021326.1, Do008186.1, Do006540.1, Do024633.1, Do014465.1, Do004155.1, Do016665.1, Do006608.1, Do026200.1, Do003558.1, Do001931.1, Do028240.1, Do009146.1, Do021635.1, Do008009.1, Do029173.1, Do018782.1, Do009921.1, Do018390.1, Do029103.1, Do028169.1, Do007009.1, Do027041.1, Do009759.1, Do018090.1,
Do020955.1, Do015897.1, Do014914.1, Do011222.1, Do018804.1, Do028952.1, Do001356.1, Do023830.1, Do028714.1, Do005687.1, Do006563.1, Do025681.1, Do028618.1, Do029735.1, Do028908.1, Do015301.1, Do002624.1, Do011280.1, Do025182.1, Do012181.1, Do017425.1, Do000268.1, Do003288.1, Do004034.1, Do004663.1,
Do026056.1, Do004284.1, Do000242.1, Do020307.1, Do016505.1, Do011397.1, Do009845.1, Do001335.1, Do011039.1, Do018197.1, Do022826.1, Do017754.1, Do006726.1, Do005876.1, Do021617.1
